Triacylglycerol degradation in Ameiurus melas

Class: Glycerolipid metabolism. Proteins placed by automatic annotation (unreviewed entries).

Member: triacylglycerol lipase (EC 3.1.1.3); hormone-sensitive lipase (EC 3.1.1.79). Genes: AMELA_G00171150 (A0A7J6AF29)
  a triacylglycerol + H2O = a diacylglycerol + a fatty acid + H(+) [RHEA:12044]
  1-(9Z-octadecenoyl)-glycerol + H2O = glycerol + (9Z)-octadecenoate + H(+) [RHEA:38487]
  1,2,3-tri-(9Z-octadecenoyl)-glycerol + H2O = di-(9Z)-octadecenoylglycerol + (9Z)-octadecenoate + H(+) [RHEA:38575]
  2-(9Z-octadecenoyl)-glycerol + H2O = glycerol + (9Z)-octadecenoate + H(+) [RHEA:38491]
  1,2-di-(9Z-octadecenoyl)-glycerol + (9Z)-octadecenoate + H(+) = 1,2,3-tri-(9Z-octadecenoyl)-glycerol + H2O [RHEA:38379]
  2-(5Z,8Z,11Z,14Z-eicosatetraenoyl)-glycerol + H2O = glycerol + (5Z,8Z,11Z,14Z)-eicosatetraenoate + H(+) [RHEA:26132]
  2,3-di-(9Z)-octadecenoyl-sn-glycerol + H2O = 2-(9Z-octadecenoyl)-glycerol + (9Z)-octadecenoate + H(+) [RHEA:38383]
  1,2-di-(9Z-octadecenoyl)-glycerol + H2O = 2-(9Z-octadecenoyl)-glycerol + (9Z)-octadecenoate + H(+) [RHEA:38659]
  1,3-di-(9Z-octadecenoyl)-glycerol + H2O = 1-(9Z-octadecenoyl)-glycerol + (9Z)-octadecenoate + H(+) [RHEA:39939]
  a diacylglycerol + H2O = a monoacylglycerol + a fatty acid + H(+) [RHEA:32731]
  all-trans-retinyl hexadecanoate + H2O = all-trans-retinol + hexadecanoate + H(+) [RHEA:13933]
  1,2-di-(9Z-octadecenoyl)-sn-glycerol + H2O = (9Z-octadecenoyl)-glycerol + (9Z)-octadecenoate + H(+) [RHEA:39935]
  1-O-hexadecyl-2-acetyl-sn-glycerol + H2O = 1-O-hexadecyl-sn-glycerol + acetate + H(+) [RHEA:38563]
  1,2-di-(9Z-octadecenoyl)-glycerol + H2O = (9Z-octadecenoyl)-glycerol + (9Z)-octadecenoate + H(+) [RHEA:38455]
  cholesteryl (9Z-octadecenoate) + H2O = cholesterol + (9Z)-octadecenoate + H(+) [RHEA:33875]
  a monoacylglycerol + H2O = glycerol + a fatty acid + H(+) [RHEA:15245]
